Pyruvate fermentation to lactate in [Borrelia] chilensis

Class: Fermentation. Proteins placed by automatic annotation (unreviewed entries).

Sub-pathway: (S)-lactate from pyruvate
Step 1 of 1: L-lactate dehydrogenase (EC 1.1.1.27). Genes: ldh (OY14_00420, A0A0A7UUL3)
  (S)-lactate + NAD(+) = pyruvate + NADH + H(+) [RHEA:23444]
